L-glutamate biosynthesis via GLT pathway in Daphnia galeata

Class: Amino-acid biosynthesis. Proteins placed by automatic annotation (unreviewed entries).

Sub-pathway: L-glutamate from 2-oxoglutarate and L-glutamine (NAD(+) route)
Step 1 of 1: glutamate synthase (NADH) (EC 1.4.1.14). Genes: DGAL_LOCUS10624 (A0A8J2RQY5)
  2 L-glutamate + NAD(+) = L-glutamine + 2-oxoglutarate + NADH + H(+) [RHEA:13753]
